mRNA surveillance pathway - Arvicola amphibius (Eurasian water vole)
KEGG pathway aamp03015
Organism: Arvicola amphibius (Eurasian water vole) (Eukaryotes > Animals > Mammals > Rodents)
Projected from a reference pathway through KEGG orthologs, so not all of it need apply to this organism.
Class: Genetic Information Processing > Translation

The mRNA surveillance pathway is a quality control mechanism that detects and degrades abnormal mRNAs. These pathways include nonsense-mediated mRNA decay (NMD), nonstop mRNA decay (NSD), and no-go decay (NGD). NMD is a mechanism that eliminates mRNAs containing premature translation-termination codons (PTCs). In vertebrates, PTCs trigger efficient NMD when located upstream of an exon junction complex (EJC). Upf3, together with Upf1 and Upf2, may signal the presence of the PTC to the 5'end of the transcript, resulting in decapping and rapid exonucleolytic digestion of the mRNA. In the NSD pathway, which targets mRNAs lacking termination codons, the ribosome is believed to translate through the 3' untranslated region and stall at the end of the poly(A) tail. NSD involves an eRF3-like protein, Ski7p, which is hypothesized to bind the empty A site of the ribosome and recruit the exosome to degrade the mRNA from the 3' end. NGD targets mRNAs with stalls in translation elongation for endonucleolytic cleavage in a process involving the Dom34 and Hbs1 proteins.

Interactions and regulation (reference wiring, genes placed by orthology):
* Key: -> activation, -| inhibition, => induced expression, =| repressed expression, --- binding, -+- dissociation, ..> indirect effect, -/- lost interaction, ... state change.
* Ncbp1 --- Ncbp2/119806357 [NCBP2]; Upf1
* Nudt21/119819936 [NUDT21] --- Cpsf6/Cpsf7
* Clp1 --- Pcf11
* the complex of Fip1l1 + Cpsf3 + Cpsf2 + Cpsf1 + Cpsf4l/Cpsf4 --- the complex of Wdr33 + Wdr82 + Ppp1ca group (Ppp1ca, Ppp1cb, Ppp1cc, 119804974 [PPP1C]) + Ssu72
* Nxf5 group (Nxf5, Nxf3, Nxf1, 119805371 [NXF]) --- Nxt2/Nxt1
* Sympk --- the complex of Cstf1 + Cstf2/Cstf2t + Cstf3
* Msi2/Dazap1/Msi1 --- Pabpc1/119802763 [PABPC]
* Etf1 --- the complex of Upf1 + Upf2 + Upf3b/Upf3a
* the complex of Upf1 + Upf2 + Upf3b/Upf3a --- Gspt1/119805284 [ERF3]
* Gspt1/119805284 [ERF3] --- Pabpc1/119802763 [PABPC]
* Smg1 --- Ppp2cb group (Ppp2cb, Ppp2ca, Ppp2r1b, Ppp2r1a, Ppp2r2a, Ppp2r2d, Ppp2r2b, Ppp2r2c, Ppp2r3a, Ppp2r3c, Ppp2r3b, Ppp2r5c, Ppp2r5e, Ppp2r5d, Ppp2r5b, Ppp2r5a); Smg7
* Smg1 -> Upf1 (phosphorylation, binding/association)
* Smg7 --- Smg5; Upf1
* Smg5 --- Upf1
* Ppp2cb group --- Smg5; Smg6
* Smg6 --- Upf1
* Hbs1l --- Pelo

Genes:
* Etf1 (119814579): peptide chain release factor subunit 1 [K03265]
* 119805284: peptide chain release factor subunit 3 [K03267]
* Gspt1 (119811817): peptide chain release factor subunit 3 [K03267]
* Ppp2r1b (119810133): serine/threonine-protein phosphatase 2A 65 kDa regulatory subunit A beta isoform isoform X1 [K03456]
* Ppp2r1a (119820863): serine/threonine-protein phosphatase 2A 65 kDa regulatory subunit A alpha isoform [K03456]
* Ppp2r2a (119799986): serine/threonine-protein phosphatase 2A 55 kDa regulatory subunit B alpha isoform isoform X1 [K04354]
* Ppp2r2d (119803585): serine/threonine-protein phosphatase 2A 55 kDa regulatory subunit B delta isoform isoform X1 [K04354]
* Ppp2r2b (119814870): serine/threonine-protein phosphatase 2A 55 kDa regulatory subunit B beta isoform [K04354]
* Ppp2r2c (119823069): protein phosphatase 2, regulatory subunit B, gamma [K04354]
* Ppp2cb (119811275): serine/threonine-protein phosphatase 2A catalytic subunit beta isoform [K04382; EC 3.1.3.16]
* Ppp2ca (119812170): serine/threonine-protein phosphatase 2A catalytic subunit alpha isoform [K04382; EC 3.1.3.16]
* Sympk (119820637): symplekin isoform X1 [K06100]
* Ppp1ca (119801984): serine/threonine-protein phosphatase PP1-alpha catalytic subunit [K06269; EC 3.1.3.16]
* 119804974: serine/threonine-protein phosphatase PP1-gamma catalytic subunit-like [K06269; EC 3.1.3.16]
* Ppp1cb (119807529): serine/threonine-protein phosphatase PP1-beta catalytic subunit [K06269; EC 3.1.3.16]
* Ppp1cc (119825387): serine/threonine-protein phosphatase PP1-gamma catalytic subunit [K06269; EC 3.1.3.16]
* Pelo (119808746): protein pelota [K06965]
* Smg1 (119809021): serine/threonine-protein kinase SMG1 [K08873; EC 2.7.11.1]
* Smg6 (119811283): protein SMG6 [K11124; EC 3.1.-.-]
* Smg5 (119800636): protein SMG5 [K11125]
* Ppp2r3a (119809096): serine/threonine-protein phosphatase 2A regulatory subunit B'' subunit alpha [K11583]
* Ppp2r3c (119818532): serine/threonine-protein phosphatase 2A regulatory subunit B'' subunit gamma isoform X1 [K11583]
* Ppp2r3b (119827484): serine/threonine-protein phosphatase 2A regulatory subunit B'' subunit beta isoform X1 [K11583]
* Ppp2r5c (119818479): serine/threonine-protein phosphatase 2A 56 kDa regulatory subunit gamma isoform isoform X1 [K11584]
* Ppp2r5e (119818916): serine/threonine-protein phosphatase 2A 56 kDa regulatory subunit epsilon isoform [K11584]
* Ppp2r5d (119822257): serine/threonine-protein phosphatase 2A 56 kDa regulatory subunit delta isoform isoform X1 [K11584]
* Ppp2r5b (119824016): serine/threonine-protein phosphatase 2A 56 kDa regulatory subunit beta isoform [K11584]
* Ppp2r5a (119827044): serine/threonine-protein phosphatase 2A 56 kDa regulatory subunit alpha isoform [K11584]
* Ddx39b (119822482): ATP-dependent RNA helicase UAP56/SUB2 [K12812; EC 5.6.2.7]
* Acin1 (119800513): apoptotic chromatin condensation inducer in the nucleus [K12875]
* Rbm8a (119801017): RNA-binding protein 8A [K12876]
* 119800701: protein mago nashi [K12877]
* Magohb (119807069): protein mago nashi [K12877]
* 119810293: protein mago nashi [K12877]
* Magoh (119817943): protein mago nashi [K12877]
* Alyref (119812941): THO complex subunit 4 [K12881]
* Ncbp1 (119826127): nuclear cap-binding protein subunit 1 [K12882]
* 119806357: nuclear cap-binding protein subunit 2 [K12883]
* Ncbp2 (119824570): nuclear cap-binding protein subunit 2 [K12883]
* 119812907: RNA-binding protein FUS [K13098]
* 119823612: RNA-binding protein FUS [K13098]
* Fus (119824833): RNA-binding protein FUS isoform X1 [K13098]
* Pnn (119819598): pinin [K13114]
* 119802763: polyadenylate-binding protein 4-like isoform X1 [K13126]
* Pabpc1 (119823114): polyadenylate-binding protein 1 [K13126]
* Srrm1 (119816360): serine/arginine repetitive matrix protein 1 [K13171]
* Rngtt (119825929): mRNA-capping enzyme [K13917; EC 2.7.7.50, 3.6.1.74]
* Nxf5 (119804360): nuclear RNA export factor 5 [K14284]
* Nxf3 (119804397): nuclear RNA export factor 3 [K14284]
* 119805371: LOW QUALITY PROTEIN: nuclear RNA export factor 2-like [K14284]
* Nxf1 (119809909): nuclear RNA export factor 1 isoform X1 [K14284]
* Nxt2 (119804382): NTF2-related export protein 2 [K14285]
* Nxt1 (119815886): NTF2-related export protein 1 [K14285]
* Pym1 (119806948): partner of Y14 and mago [K14294]
* Casc3 (119813188): protein CASC3 [K14323]
* Sap18 (119800061): histone deacetylase complex subunit SAP18 [K14324]
* Rnps1 (119813129): RNA-binding protein with serine-rich domain 1 [K14325]
* Upf1 (119811108): regulator of nonsense transcripts 1 [K14326; EC 5.6.2.5, 5.6.2.3]
* Upf2 (119817007): regulator of nonsense transcripts 2 [K14327]
* Upf3b (119804820): regulator of nonsense transcripts 3 [K14328]
* Upf3a (119811648): regulator of nonsense transcripts 3 [K14328]
* 119804469: poly(A) polymerase [K14376; EC 2.7.7.19]
* Papola (119819283): poly(A) polymerase [K14376; EC 2.7.7.19]
* Papolb (119825086): poly(A) polymerase [K14376; EC 2.7.7.19]
* Papolg (119825165): poly(A) polymerase [K14376; EC 2.7.7.19]
* 119799971: LOW QUALITY PROTEIN: polyadenylate-binding protein 2-like [K14396]
* Pabpn1l (119802339): embryonic polyadenylate-binding protein 2 [K14396]
* 119804034: LOW QUALITY PROTEIN: polyadenylate-binding protein 2-like [K14396]
* 119804035: LOW QUALITY PROTEIN: polyadenylate-binding protein 2-like [K14396]
* Nudt21 (119801970): cleavage and polyadenylation specificity factor subunit 5 [K14397]
* 119819936: cleavage and polyadenylation specificity factor subunit 5 [K14397]
* Cpsf6 (119803659): LOW QUALITY PROTEIN: cleavage and polyadenylation specificity factor subunit 6 [K14398]
* Cpsf7 (119808421): cleavage and polyadenylation specificity factor subunit 7 isoform X1 [K14398]
* Clp1 (119819105): polyribonucleotide 5'-hydroxyl-kinase [K14399; EC 2.7.1.78]
* Pcf11 (119802546): pre-mRNA cleavage complex 2 protein Pcf11 [K14400]
* Cpsf1 (119823107): cleavage and polyadenylation specificity factor subunit 1 [K14401]
* Cpsf2 (119818573): cleavage and polyadenylation specificity factor subunit 2 [K14402]
* Cpsf3 (119807827): cleavage and polyadenylation specificity factor subunit 3 [K14403; EC 3.1.27.-]
* Cpsf4l (119813590): cleavage and polyadenylation specificity factor subunit 4 [K14404]
* Cpsf4 (119825733): cleavage and polyadenylation specificity factor subunit 4 isoform X1 [K14404]
* Fip1l1 (119807608): pre-mRNA 3'-end-processing factor FIP1 [K14405]
* Cstf1 (119814877): cleavage stimulation factor subunit 1 [K14406]
* Cstf2 (119805193): cleavage stimulation factor subunit 2 [K14407]
* Cstf2t (119811577): cleavage stimulation factor subunit 2 [K14407]
* Cstf3 (119814951): cleavage stimulation factor subunit 3 [K14408]
* Smg7 (119827363): protein SMG7 [K14409]
* Msi2 (119811665): RNA-binding protein Musashi [K14411]
* Dazap1 (119812642): RNA-binding protein Musashi [K14411]
* Msi1 (119824534): RNA-binding protein Musashi [K14411]
* Hbs1l (119821026): elongation factor 1 alpha-like protein [K14416]
* Wdr82 (119809056): WD repeat-containing protein 82 [K14962]
* Wdr33 (119815601): polyadenylation factor subunit 2 [K15542]
* Ssu72 (119817152): RNA polymerase II subunit A C-terminal domain phosphatase SSU72 [K15544; EC 3.1.3.16]
* 119801681: ATP-dependent RNA helicase DDX19A [K18655; EC 5.6.2.7]
* Gle1 (119819751): nucleoporin GLE1 [K18723]
* Tardbp (119817660): TAR DNA-binding protein 43 [K23600]
